ATP10B: predicted functional interactions
Reactome functional interaction network. Organism: Homo sapiens.

- ATP10B has a predicted functional interaction (classifier score) with ATP10A (0.90), ATP10D (0.90), ATP11B (0.90), ATP8B2 (0.90), ATP8B4 (0.90), ATP9A (0.92), ATP9B (0.92).